Sopen01g047280 targets
Solanum pennellii, PlantRegMap

Method: promoter scan with the factor's binding motif, no further support

Genes with the motif in their promoter (450):
Sopen00g002650, Sopen00g003360, Sopen00g005230, Sopen00g006620, Sopen00g006690, Sopen00g008460, Sopen00g008690, Sopen00g010080, Sopen00g014010, Sopen01g002650, Sopen01g004650, Sopen01g004790, Sopen01g006560, Sopen01g006870, Sopen01g008330, Sopen01g009020, Sopen01g009540, Sopen01g010650, Sopen01g010740, Sopen01g012530, Sopen01g012950, Sopen01g013040, Sopen01g013430, Sopen01g013830, Sopen01g015950,
Sopen01g016600, Sopen01g016780, Sopen01g017000, Sopen01g017400, Sopen01g017470, Sopen01g018020, Sopen01g018710, Sopen01g018780, Sopen01g019090, Sopen01g019530, Sopen01g019550, Sopen01g022510, Sopen01g024350, Sopen01g025890, Sopen01g026610, Sopen01g027150, Sopen01g028270, Sopen01g029040, Sopen01g031680, Sopen01g033410, Sopen01g033690, Sopen01g034000, Sopen01g034540, Sopen01g035680, Sopen01g036970,
Sopen01g037540, Sopen01g038210, Sopen01g038550, Sopen01g039280, Sopen01g039790, Sopen01g042070, Sopen01g042080, Sopen01g042150, Sopen01g042410, Sopen01g042490, Sopen01g042530, Sopen01g044640, Sopen01g047290, Sopen01g048160, Sopen01g049420, Sopen01g051650, Sopen01g052160, Sopen01g052550, Sopen01g052820, Sopen01g053130, Sopen02g003010, Sopen02g004560, Sopen02g004660, Sopen02g006490, Sopen02g007700,
Sopen02g007780, Sopen02g008470, Sopen02g008620, Sopen02g010390, Sopen02g010400, Sopen02g012370, Sopen02g012440, Sopen02g012820, Sopen02g013930, Sopen02g014380, Sopen02g015920, Sopen02g016480, Sopen02g017100, Sopen02g017650, Sopen02g017880, Sopen02g018630, Sopen02g018770, Sopen02g018820, Sopen02g019980, Sopen02g023510, Sopen02g025250, Sopen02g026260, Sopen02g029190, Sopen02g029420, Sopen02g031540,
Sopen02g031790, Sopen02g032860, Sopen02g033120, Sopen02g034160, Sopen02g034630, Sopen02g034730, Sopen02g034810, Sopen02g036450, Sopen02g036800, Sopen02g039090, Sopen03g001990, Sopen03g002410, Sopen03g004780, Sopen03g005060, Sopen03g005110, Sopen03g005980, Sopen03g006670, Sopen03g007890, Sopen03g009440, Sopen03g010910, Sopen03g011040, Sopen03g011050, Sopen03g011900, Sopen03g011950, Sopen03g012350,
Sopen03g012540, Sopen03g012600, Sopen03g014340, Sopen03g015550, Sopen03g015960, Sopen03g016340, Sopen03g018510, Sopen03g019670, Sopen03g021130, Sopen03g022240, Sopen03g024010, Sopen03g025770, Sopen03g026000, Sopen03g027770, Sopen03g028280, Sopen03g030550, Sopen03g030740, Sopen03g030940, Sopen03g031310, Sopen03g031480, Sopen03g033760, Sopen03g035790, Sopen03g035920, Sopen03g036110, Sopen03g036390,
Sopen03g036890, Sopen03g037310, Sopen03g037570, Sopen03g039610, Sopen03g040190, Sopen03g040680, Sopen04g001440, Sopen04g003610, Sopen04g003800, Sopen04g004220, Sopen04g006090, Sopen04g006290, Sopen04g006550, Sopen04g008960, Sopen04g009170, Sopen04g013020, Sopen04g015500, Sopen04g015990, Sopen04g016000, Sopen04g016560, Sopen04g016990, Sopen04g017320, Sopen04g017650, Sopen04g020160, Sopen04g020410,
Sopen04g020440, Sopen04g020940, Sopen04g022170, Sopen04g024290, Sopen04g025490, Sopen04g025810, Sopen04g027830, Sopen04g028110, Sopen04g028340, Sopen04g030400, Sopen04g030990, Sopen04g033060, Sopen04g033370, Sopen04g033500, Sopen04g033990, Sopen04g034600, Sopen04g035190, Sopen05g001340, Sopen05g002520, Sopen05g003110, Sopen05g006430, Sopen05g007260, Sopen05g008170, Sopen05g008700, Sopen05g008750,
Sopen05g009340, Sopen05g009830, Sopen05g010100, Sopen05g011080, Sopen05g011390, Sopen05g012090, Sopen05g013610, Sopen05g014280, Sopen05g014390, Sopen05g016510, Sopen05g017460, Sopen05g017730, Sopen05g017840, Sopen05g021010, Sopen05g021300, Sopen05g021350, Sopen05g021430, Sopen05g021750, Sopen05g023020, Sopen05g023490, Sopen05g023750, Sopen05g024720, Sopen05g025560, Sopen05g026700, Sopen05g027160,
Sopen05g027170, Sopen05g027410, Sopen05g027470, Sopen05g027510, Sopen05g027980, Sopen05g028120, Sopen05g030990, Sopen05g033560, Sopen05g033800, Sopen06g001460, Sopen06g003890, Sopen06g005860, Sopen06g006060, Sopen06g007380, Sopen06g009200, Sopen06g009730, Sopen06g011020, Sopen06g011250, Sopen06g011360, Sopen06g011590, Sopen06g011600, Sopen06g013490, Sopen06g013720, Sopen06g014420, Sopen06g014770,
Sopen06g014800, Sopen06g015560, Sopen06g018740, Sopen06g018830, Sopen06g020210, Sopen06g020620, Sopen06g021200, Sopen06g024400, Sopen06g026430, Sopen06g026770, Sopen06g028410, Sopen06g028760, Sopen06g029430, Sopen06g029730, Sopen06g030510, Sopen06g032880, Sopen06g033450, Sopen07g002270, Sopen07g003400, Sopen07g004130, Sopen07g004290, Sopen07g004790, Sopen07g005090, Sopen07g005540, Sopen07g005900,
Sopen07g006290, Sopen07g007490, Sopen07g007700, Sopen07g008770, Sopen07g009210, Sopen07g009870, Sopen07g010990, Sopen07g012080, Sopen07g012490, Sopen07g013270, Sopen07g015300, Sopen07g017440, Sopen07g018990, Sopen07g019060, Sopen07g019450, Sopen07g019830, Sopen07g022120, Sopen07g022370, Sopen07g022490, Sopen07g023730, Sopen07g024070, Sopen07g024290, Sopen07g026050, Sopen07g026730, Sopen07g029640,
Sopen07g030720, Sopen08g001540, Sopen08g001550, Sopen08g001610, Sopen08g005880, Sopen08g008090, Sopen08g010240, Sopen08g010860, Sopen08g011000, Sopen08g011920, Sopen08g012110, Sopen08g012170, Sopen08g013080, Sopen08g014590, Sopen08g014730, Sopen08g014810, Sopen08g016690, Sopen08g017930, Sopen08g018220, Sopen08g019090, Sopen08g019730, Sopen08g024700, Sopen08g024920, Sopen08g027630, Sopen08g029420,
Sopen08g029660, Sopen08g029700, Sopen08g030890, Sopen09g001070, Sopen09g001540, Sopen09g003330, Sopen09g005060, Sopen09g008330, Sopen09g008890, Sopen09g009510, Sopen09g010540, Sopen09g011280, Sopen09g014490, Sopen09g016820, Sopen09g018390, Sopen09g018460, Sopen09g021950, Sopen09g025160, Sopen09g026040, Sopen09g026520, Sopen09g029550, Sopen09g029940, Sopen09g030730, Sopen09g030740, Sopen09g032840,
Sopen09g034820, Sopen09g034890, Sopen09g035510, Sopen10g004710, Sopen10g007940, Sopen10g012740, Sopen10g012980, Sopen10g015050, Sopen10g015450, Sopen10g015510, Sopen10g015640, Sopen10g015730, Sopen10g016640, Sopen10g017670, Sopen10g018290, Sopen10g018940, Sopen10g020260, Sopen10g020330, Sopen10g021710, Sopen10g021850, Sopen10g023710, Sopen10g024710, Sopen10g025110, Sopen10g025370, Sopen10g025460,
Sopen10g025720, Sopen10g026660, Sopen10g027520, Sopen10g029350, Sopen10g030650, Sopen10g031230, Sopen10g031410, Sopen10g031470, Sopen10g032080, Sopen10g033830, Sopen10g033990, Sopen11g001620, Sopen11g001690, Sopen11g004200, Sopen11g005180, Sopen11g005540, Sopen11g006130, Sopen11g006150, Sopen11g007390, Sopen11g008250, Sopen11g008280, Sopen11g009110, Sopen11g010960, Sopen11g011640, Sopen11g013590,
Sopen11g013670, Sopen11g014080, Sopen11g014760, Sopen11g016540, Sopen11g018700, Sopen11g019500, Sopen11g020130, Sopen11g021390, Sopen11g021910, Sopen11g022350, Sopen11g022970, Sopen11g023380, Sopen11g023990, Sopen11g024700, Sopen11g025160, Sopen11g025430, Sopen11g026220, Sopen11g027230, Sopen11g027310, Sopen11g027320, Sopen11g027900, Sopen11g030020, Sopen12g004520, Sopen12g004540, Sopen12g004570,
Sopen12g004700, Sopen12g005940, Sopen12g006990, Sopen12g009820, Sopen12g010210, Sopen12g010580, Sopen12g011390, Sopen12g012680, Sopen12g013510, Sopen12g013610, Sopen12g016590, Sopen12g017990, Sopen12g019890, Sopen12g021440, Sopen12g022500, Sopen12g022770, Sopen12g024910, Sopen12g025880, Sopen12g027780, Sopen12g029860, Sopen12g030180, Sopen12g030620, Sopen12g032120, Sopen12g033180, Sopen12g033250
